Organism: Nannospalax galili. Proteins placed by automatic annotation (unreviewed entries).

Sub-pathway: CTP from cytidine
Step 1 of 3: uridine/cytidine kinase (EC 2.7.1.48). Genes: Uck1 (A0A8C6R9P6), Uckl1 (A0A8C6RHS2)
  uridine + ATP = UMP + ADP + H(+) [RHEA:16825]
  cytidine + ATP = CMP + ADP + H(+) [RHEA:24674]
Step 1 of 3: uridine/cytidine kinase (EC 2.7.1.48). Genes: Uck2 (A0A8C6QMT4), Uckl1 (A0A8C6RGQ1)
  cytidine + ATP = CMP + ADP + H(+) [RHEA:24674]
  uridine + ATP = UMP + ADP + H(+) [RHEA:16825]

Pathway: CTP biosynthesis via salvage pathway (pyrimidine metabolism) in Nannospalax galili.
